Ubiquinone and other terpenoid-quinone biosynthesis in Burkholderia multivorans (strain ATCC 17616 / 249)
Subsystem of Path2Models BMID000000140961, a genome-scale metabolic model of Burkholderia multivorans (strain ATCC 17616 / 249). It holds 32 reactions and 33 genes.
The model assigns no subsystems; reactions are grouped by the KEGG pathway of their KEGG reaction, so a group may be only a fragment of its pathway. Arrows are two-way because the pipeline did not curate directions.

1. S-adenosyl-L-methionine:3-(all-trans-octaprenyl)benzene-1,2-diol 2-O-methyltransferase, EC 2.1.1.222, 2.1.1.64
   H(+) + 2-methoxy-6-(all-trans-octaprenyl)phenol + S-adenosyl-L-homocysteine ⇌ S-adenosyl-L-methionine + 3-(all-trans-octaprenyl)benzene-1,2-diol  (intracellular)
   Genes: Bmul_2266 or MetaCyc_GIYO_972_MONOMER

2. R04987, EC 1.14.13.-
   3-(all-trans-octaprenyl)benzene-1,2-diol + H2O + NADP(+) ⇌ H(+) + 2-octaprenylphenol + dioxygen + NADPH  (intracellular)
   Genes: Bmul_0570 or MetaCyc_GIYO_2689_MONOMER

3. 3-octaprenyl-4-hydroxybenzoate carboxy-lyase, EC 4.1.1.-
   H(+) + 4-hydroxy-3-octaprenylbenzoate ⇌ CO(2) + 2-octaprenylphenol  (intracellular)
   Genes: Bmul_2445 or Bmul_2891 or Bmul_3608 or MetaCyc_GIYO_4906_MONOMER or MetaCyc_GIYO_344_MONOMER or MetaCyc_GIYO_788_MONOMER

4. 4-hydroxy-3-polyprenylbenzoate carboxy-lyase, EC 4.1.1.-
   H(+) + 4-Hydroxy-3-polyprenylbenzoate ⇌ CO(2) + 2-Polyprenylphenol  (intracellular)
   Genes: Bmul_2445 or Bmul_2891 or Bmul_3608

5. 2-polyprenylphenol,NADPH:oxygen oxidoreductase (6-hydroxylating)
   H2O + NADP(+) + 2-Polyprenyl-6-hydroxyphenol ⇌ H(+) + dioxygen + 2-Polyprenylphenol + NADPH  (intracellular)
   Genes: Bmul_0570

6. 4-Hydroxyphenylpyruvate:oxygen oxidoreductase (hydroxylating,decarboxylating), EC 1.13.11.27
   CO(2) + homogentisate ⇌ 3-(4-hydroxyphenyl)pyruvate + dioxygen  (intracellular)
   Genes: Bmul_0223 or Bmul_3418 or Bmul_4226 or MetaCyc_GIYO_4277_MONOMER or MetaCyc_GIYO_5106_MONOMER or MetaCyc_GIYO_3038_MONOMER

7. L-tyrosine:2-oxoglutarate aminotransferase, EC 2.6.1.1, 2.6.1.5, 2.6.1.57, 2.6.1.9
   2-oxoglutarate + L-tyrosine zwitterion ⇌ 3-(4-hydroxyphenyl)pyruvate + L-glutamate  (intracellular)
   Genes: Bmul_0329 or Bmul_0510 or Bmul_1066 or Bmul_4268 or MetaCyc_GIYO_4235_MONOMER

8. R08775, EC 1.14.13.-
   H2O + NADP(+) + 2-Polyprenyl-3-methyl-5-hydroxy-6-methoxy-1,4-benzoquinone ⇌ H(+) + dioxygen + NADPH + 2-Polyprenyl-3-methyl-6-methoxy-1,4-benzoquinone  (intracellular)
   Genes: Bmul_2846

9. R08774, EC 2.1.1.201
   S-adenosyl-L-homocysteine + 2-Polyprenyl-3-methyl-6-methoxy-1,4-benzoquinone ⇌ S-adenosyl-L-methionine + 2-Polyprenyl-6-methoxy-1,4-benzoquinone  (intracellular)
   Genes: Bmul_0567

10. R08773, EC 1.14.13.-
   H2O + 2-Polyprenyl-6-methoxy-1,4-benzoquinone ⇌ dioxygen + 2-Polyprenyl-6-methoxyphenol  (intracellular)
   Genes: Bmul_2690

11. S-adenosyl-L-methionine:3-polyprenylcatechol 1-O-methyltransferase, EC 2.1.1.222
   H(+) + S-adenosyl-L-homocysteine + 2-Polyprenyl-6-methoxyphenol ⇌ S-adenosyl-L-methionine + 2-Polyprenyl-6-hydroxyphenol  (intracellular)
   Genes: Bmul_2266

12. R08781, EC 2.1.1.114, 2.1.1.64
   S-adenosyl-L-homocysteine + Ubiquinone ⇌ S-adenosyl-L-methionine + 2-Polyprenyl-3-methyl-5-hydroxy-6-methoxy-1,4-benzoquinone  (intracellular)
   Genes: Bmul_2266

13. R05614, EC 2.1.1.64
   H(+) + S-adenosyl-L-homocysteine + Ubiquinone-8 ⇌ S-adenosyl-L-methionine + 5-hydroxy-6-methoxy-3-methyl-2-octaprenyl-1,4-benzoquinone  (intracellular)
   Genes: Bmul_2266

14. R06859, EC 2.1.1.163
   H(+) + Phylloquinone + S-adenosyl-L-homocysteine ⇌ S-adenosyl-L-methionine + demethylphylloquinone  (intracellular)
   Genes: Bmul_0567

15. S-adenosyl-L-methione:demethylmenaquinone methyltransferase, EC 2.1.1.163
   H(+) + S-adenosyl-L-homocysteine + Menaquinone ⇌ S-adenosyl-L-methionine + 2-Demethylmenaquinone  (intracellular)
   Genes: Bmul_0567

16. methyltransferase, EC 2.1.1.163, 2.1.1.201
   H(+) + S-adenosyl-L-homocysteine + 2-Octaprenyl-3-methyl-6-methoxy-1,4-benzoquinone ⇌ S-adenosyl-L-methionine + 6-methoxy-2-octaprenyl-1,4-benzoquinone  (intracellular)
   Genes: Bmul_0567

17. R04989, EC 1.14.13.-
   2-methoxy-6-(all-trans-octaprenyl)phenol + dioxygen + NADPH ⇌ 6-methoxy-2-octaprenyl-1,4-benzoquinone + H2O + NADP(+)  (intracellular)
   Genes: Bmul_2690

18. R04984, EC 1.14.13.-
   H(+) + H2O + NADP(+) + 2-Hexaprenyl-3-methyl-5-hydroxy-6-methoxy-1,4-benzoquinone ⇌ H(+) + dioxygen + NADPH + 2-Hexaprenyl-3-methyl-6-methoxy-1,4-benzoquinone  (intracellular)
   Genes: Bmul_2846

19. 2-succinyl-5-enolpyruvyl-6-hydroxy-3-cyclohexene-1-carboxylate synthase, EC 2.2.1.9
   H(+) + 2-oxoglutarate + isochorismate(2-) ⇌ CO(2) + 2-succinyl-5-enolpyruvyl-6-hydroxy-3-cyclohexene-1-carboxylate  (intracellular)

20. 2-succinyl-6-hydroxy-2,4-cyclohexadiene-1-carboxylate synthase, EC 4.2.99.20
   (1R,6R)-2-(3-carboxylatopropanoyl)-6-hydroxycyclohexa-2,4-diene-1-carboxylate + pyruvate ⇌ 2-succinyl-5-enolpyruvyl-6-hydroxy-3-cyclohexene-1-carboxylate  (intracellular)

21. NADH:menaquinone oxidoreductase, EC 1.6.5.2
   H(+) + NADH(2-) + Menaquinone ⇌ NAD(+) + Menaquinol  (intracellular)
   Genes: Bmul_4963

22. NADH:phylloquinone oxidoreductase, EC 1.6.5.2
   H(+) + NADH(2-) + Phylloquinone ⇌ phyllohydroquinone + NAD(+)  (intracellular)
   Genes: Bmul_4963

23. 4-Hydroxybenzoyl-CoA hydrolase, EC 3.1.2.23
   H2O + 4-hydroxybenzoyl-CoA(4-) ⇌ H(+) + CoA + 4-hydroxybenzoate  (intracellular)
   Genes: MetaCyc_GIYO_655_MONOMER

24. chorismate pyruvate-lyase (4-hydroxybenzoate-forming), EC 4.1.3.40
   4-hydroxybenzoate + pyruvate ⇌ chorismate(2-)  (intracellular)
   Genes: Bmul_0933 or MetaCyc_GIYO_2329_MONOMER

25. chorismate hydroxymutase, EC 5.4.4.2, 5.4.99.6
   chorismate(2-) ⇌ isochorismate(2-)  (intracellular)
   Genes: MetaCyc_GIYO_373_MONOMER

26. Polyisopentenylpyrolinate:4-hydroxybenzoate nonaprenyltransferase, EC 2.5.1.-, 2.5.1.39
   H(+) + diphosphate(3-) + 4-Hydroxy-3-polyprenylbenzoate ⇌ 4-hydroxybenzoate + all-trans-Polyprenyl diphosphate  (intracellular)
   Genes: Bmul_2657

27. all-trans-octaprenyl-diphosphate:4-hydroxybenzoate 3-octaprenyltransferase, EC 2.5.1.-, 2.5.1.39
   4-hydroxybenzoate + all-trans-Octaprenyl diphosphate ⇌ diphosphate(3-) + 4-hydroxy-3-octaprenylbenzoate  (intracellular)
   Genes: Bmul_2657 or MetaCyc_GIYO_581_MONOMER

28. O-Succinylbenzoate:CoA ligase (AMP-forming), EC 6.2.1.26
   diphosphate(3-) + AMP + 4-(2'-carboxyphenyl)-4-oxobutyryl-CoA ⇌ CoA + 2-succinatobenzoate + ATP  (intracellular)
   Genes: MetaCyc_GIYO_4193_MONOMER or MetaCyc_GIYO_2520_MONOMER

29. (1R,6R)-6-hydroxy-2-succinylcyclohexa-2,4-diene-1-carboxylate hydrolyase (2-succinylbenzoate-forming), EC 4.2.1.113
   2-succinatobenzoate + H2O ⇌ (1R,6R)-2-(3-carboxylatopropanoyl)-6-hydroxycyclohexa-2,4-diene-1-carboxylate  (intracellular)

30. 4-Coumarate:CoA ligase (AMP-forming), EC 6.2.1.12
   diphosphate(3-) + AMP + 4-coumaroyl-CoA ⇌ CoA + ATP + trans-4-coumarate  (intracellular)

31. 1,4-dihydroxy-2-naphthoyl-CoA hydrolase, EC 3.1.2.28
   H2O + 1,4-dihydroxy-2-naphthoyl-CoA(4-) ⇌ H(+) + CoA + 1,4-dihydroxy-2-naphthoate  (intracellular)
   Genes: MetaCyc_GIYO_655_MONOMER

32. 4-(2-carboxyphenyl)-4-oxobutanoyl-CoA dehydratase (cyclizing), EC 4.1.3.36
   H2O + 1,4-dihydroxy-2-naphthoyl-CoA(4-) ⇌ H(+) + 4-(2'-carboxyphenyl)-4-oxobutyryl-CoA  (intracellular)

Genes: Bmul_2266, MetaCyc_GIYO_972_MONOMER, Bmul_0570, MetaCyc_GIYO_2689_MONOMER, Bmul_2445, Bmul_2891, Bmul_3608, MetaCyc_GIYO_4906_MONOMER, MetaCyc_GIYO_344_MONOMER, MetaCyc_GIYO_788_MONOMER, Bmul_0933, MetaCyc_GIYO_2329_MONOMER, Bmul_0223, Bmul_3418, Bmul_4226, MetaCyc_GIYO_4277_MONOMER, MetaCyc_GIYO_5106_MONOMER, MetaCyc_GIYO_3038_MONOMER, Bmul_2657, MetaCyc_GIYO_581_MONOMER, Bmul_0567, Bmul_2846, Bmul_2690, Bmul_4963, Bmul_0329, Bmul_0510, Bmul_1066, Bmul_4268, MetaCyc_GIYO_4235_MONOMER, MetaCyc_GIYO_4193_MONOMER, MetaCyc_GIYO_2520_MONOMER, MetaCyc_GIYO_373_MONOMER, MetaCyc_GIYO_655_MONOMER